FAD biosynthesis in Halococcoides cellulosivorans

Class: Cofactor biosynthesis. Proteins placed by automatic annotation (unreviewed entries).

Sub-pathway: FAD from FMN
Step 1 of 1: FAD synthase (EC 2.7.7.2). Genes: ribL (HARCEL1_08100, A0A2R4X1K1)
  FMN + ATP + H(+) = FAD + diphosphate [RHEA:17237]
